Gut microbiome atlas model msp_0018: Biosynthesis of 12-, 14- and 16-membered macrolides
Organism: Eisenbergiella massiliensis (metagenomic species pangenome msp_0018)
16 reactions.
The model file names no subsystems; reactions are grouped by the subsystem or pathway that their identifiers have in BiGG, VMH, KEGG or MetaCyc, so a group may be only a fragment of its pathway.

reaction | equation | compartment | EC | gene rule | PMID
rxn04345 | dTDP-L-oleandrose + Avermectin B2a aglycone ⇌ dTDP + Avermectin B2a monosaccharide | cytosol | 2.4.1.- | - | -
rxn04346 | dTDP-L-oleandrose + Avermectin B2a monosaccharide ⇌ dTDP + Avermectin B2a | cytosol | 2.4.1.- | - | -
rxn04347 | dTDP-L-oleandrose + Avermectin A2a aglycone ⇌ dTDP + Avermectin A2a monosaccharide | cytosol | 2.4.1.- | - | -
rxn04348 | dTDP-L-oleandrose + Avermectin A2a monosaccharide ⇌ dTDP + Avermectin A2a | cytosol | 2.4.1.- | - | -
rxn04349 | dTDP-L-oleandrose + Avermectin B1a aglycone ⇌ dTDP + Avermectin B1a monosaccharide | cytosol | 2.4.1.- | - | -
rxn04350 | dTDP-L-oleandrose + Avermectin B1a monosaccharide ⇌ dTDP + Avermectin B1a | cytosol | 2.4.1.- | - | -
rxn04351 | dTDP-L-oleandrose + Avermectin A1a aglycone ⇌ dTDP + Avermectin A1a monosaccharide | cytosol | 2.4.1.- | - | -
rxn04352 | dTDP-L-oleandrose + Avermectin A1a monosaccharide ⇌ dTDP + Avermectin A1a | cytosol | 2.4.1.- | - | -
rxn04353 | dTDP-L-oleandrose + Avermectin B2b aglycone ⇌ dTDP + Avermectin B2b monosaccharide | cytosol | 2.4.1.- | - | -
rxn04354 | dTDP-L-oleandrose + Avermectin B2b monosaccharide ⇌ dTDP + Avermectin B2b | cytosol | 2.4.1.- | - | -
rxn04355 | dTDP-L-oleandrose + Avermectin A2b aglycone ⇌ dTDP + Avermectin A2b monosaccharide | cytosol | 2.4.1.- | - | -
rxn04356 | dTDP-L-oleandrose + Avermectin A2b monosaccharide ⇌ dTDP + Avermectin A2b | cytosol | 2.4.1.- | - | -
rxn04357 | dTDP-L-oleandrose + Avermectin B1b aglycone ⇌ dTDP + Avermectin B1b monosaccharide | cytosol | 2.4.1.- | - | -
rxn04358 | dTDP-L-oleandrose + Avermectin B1b monosaccharide ⇌ dTDP + Avermectin B1b | cytosol | 2.4.1.- | - | -
rxn04359 | dTDP-L-oleandrose + Avermectin A1b aglycone ⇌ dTDP + Avermectin A1b monosaccharide | cytosol | 2.4.1.- | - | -
rxn04360 | dTDP-L-oleandrose + Avermectin A1b monosaccharide ⇌ dTDP + Avermectin A1b | cytosol | 2.4.1.- | - | -